# Homologous recombination - Plasmodium knowlesi
KEGG pathway pkn03440
Organism: Plasmodium knowlesi (Eukaryotes > Protists > Alveolates > Apicomplexans)
Genes are placed on KEGG's reference pathway by orthology. The organism may not use every step.
Class: Genetic Information Processing > Replication and repair

## Genes
- PKNH_1024800 (7321096): single-stranded DNA-binding protein, putative [K03111]
- PKNH_0205800 (7318601): double-strand break repair protein MRE11, putative [K10865]
- PKNH_0317200 (7318840): conserved Plasmodium protein, unknown function [K10881]
- PKNH_0307700 (7318904): replication protein A1, large subunit, putative [K07466]
- PKNH_1240200 (7322055): replication factor A protein 3, putative [K10740]
- PKNH_0905000 (7320637): DNA repair protein RAD51, putative [K04482]
- PKNH_0115500 (7318503): DNA repair and recombination protein RAD54, putative [K10875; EC 5.6.2.-]
- PKNH_0601200 (7319803): DNA polymerase delta catalytic subunit, putative [K02327; EC 2.7.7.7]
- PKNH_0834700 (7320312): DNA polymerase delta small subunit, putative [K02328]
- PKNH_0716600 (7319911): ATP-dependent DNA helicase Q1, putative [K10901; EC 5.6.2.4]
- PKNH_1253800 (7322212): DNA topoisomerase 3, putative [K03165; EC 5.6.2.1]
